Organism: Flammeovirga pectinis. Proteins placed by automatic annotation (unreviewed entries).

Sub-pathway: pyridoxine 5'-phosphate from D-erythrose 4-phosphate
Step 5 of 5: pyridoxine 5'-phosphate synthase (EC 2.6.99.2). Genes: pdxJ (EI427_11815, A0A3Q9FPF2)
  3-amino-2-oxopropyl phosphate + 1-deoxy-D-xylulose 5-phosphate = pyridoxine 5'-phosphate + phosphate + 2 H2O + H(+) [RHEA:15265]

Pathway: pyridoxine 5'-phosphate biosynthesis (cofactor biosynthesis) in Flammeovirga pectinis.
